L-proline degradation into L-glutamate in Synchytrium endobioticum

Class: Amino-acid degradation. Proteins placed by automatic annotation (unreviewed entries).

Sub-pathway: L-glutamate from L-proline
Step 2 of 2: L-glutamate gamma-semialdehyde dehydrogenase (EC 1.2.1.88). Genes: PUT2 (SeMB42_g06743, A0A507D8X9)
  L-glutamate 5-semialdehyde + NAD(+) + H2O = L-glutamate + NADH + 2 H(+) [RHEA:30235]
